Organism: Massilia yuzhufengensis. Proteins placed by automatic annotation (unreviewed entries).

Sub-pathway: CoA from (R)-pantothenate
Step 1 of 5: pantothenate kinase (EC 2.7.1.33). Genes: coaX (SAMN05216204_10842, A0A1I1KM33)
  (R)-pantothenate + ATP = (R)-4'-phosphopantothenate + ADP + H(+) [RHEA:16373]
Step 3 of 5: phosphopantothenoylcysteine decarboxylase (EC 4.1.1.36); phosphopantothenate--cysteine ligase (CTP) (EC 6.3.2.5). Genes: coaBC (SAMN05216204_1054, A0A1I1HUB7)
  N-[(R)-4-phosphopantothenoyl]-L-cysteine + H(+) = (R)-4'-phosphopantetheine + CO2 [RHEA:16793]
  (R)-4'-phosphopantothenate + L-cysteine + CTP = N-[(R)-4-phosphopantothenoyl]-L-cysteine + CMP + diphosphate + H(+) [RHEA:19397]
Step 4 of 5: pantetheine-phosphate adenylyltransferase (EC 2.7.7.3). Genes: coaD (SAMN05216204_101111, A0A1I1DHP3)
  (R)-4'-phosphopantetheine + ATP + H(+) = 3'-dephospho-CoA + diphosphate [RHEA:19801]
Step 5 of 5: dephospho-CoA kinase (EC 2.7.1.24). Genes: coaE (SAMN05216204_13060, A0A1I1TVL3)
  3'-dephospho-CoA + ATP = ADP + CoA + H(+) [RHEA:18245]

Pathway: coenzyme A biosynthesis (cofactor biosynthesis) in Massilia yuzhufengensis.
